CMP-3-deoxy-D-manno-octulosonate biosynthesis in Natronospirillum operosum

Class: Nucleotide-sugar biosynthesis. Proteins placed by automatic annotation (unreviewed entries).

Sub-pathway: CMP-3-deoxy-D-manno-octulosonate from 3-deoxy-D-manno-octulosonate and CTP
Step 1 of 1: 3-deoxy-manno-octulosonate cytidylyltransferase (EC 2.7.7.38). Genes: kdsB (E4656_03995, A0A4Z0WJ99)
  3-deoxy-alpha-D-manno-oct-2-ulosonate + CTP = CMP-3-deoxy-beta-D-manno-octulosonate + diphosphate [RHEA:23448]
